Organism: Solanum lycopersicum
Source: MapMan bin assignment (PLAZA 5.0)

Genes assigned to this bin (2):
- Solyc05g025600.1
- Solyc12g150101.1

MapMan bin: Photosynthesis > photophosphorylation > photosystem II > PS-II complex > component PsbX
Identifier: 1.1.1.2.12
Parent bin: Photosynthesis > photophosphorylation > photosystem II > PS-II complex
